# Vitamin B6 metabolism - Agathobaculum sp. NTUH-O15-33
KEGG pathway agat00750
Organism: Agathobaculum sp. NTUH-O15-33 (Prokaryotes > Bacteria > Clostridia > Agathobaculum)
Genes are placed on KEGG's reference pathway by orthology. The organism may not use every step.
Class: Metabolism > Metabolism of cofactors and vitamins

## Reactions
2-Oxo-3-hydroxy-4-phosphobutanoate <=> O-Phospho-4-hydroxy-L-threonine. O-Phospho-4-hydroxy-L-threonine + 2-Oxoglutarate <=> 2-Oxo-3-hydroxy-4-phosphobutanoate + L-Glutamate (R05085, EC 2.6.1.52). Catalysed by phosphoserine aminotransferase: serC (RWV98_01055).
O-Phospho-4-hydroxy-L-threonine => 4-Hydroxy-L-threonine. O-Phospho-4-hydroxy-L-threonine + H2O <=> 4-Hydroxy-L-threonine + Orthophosphate (R05086, EC 4.2.3.1). Catalysed by threonine synthase: thrC (RWV98_13625).
Pyridoxal => Pyridoxal phosphate. ATP + Pyridoxal <=> ADP + Pyridoxal phosphate (R00174, EC 2.7.1.35). Catalysed by pyridoxine kinase: RWV98_14165.
Pyridoxine => Pyridoxine phosphate. ATP + Pyridoxine <=> ADP + Pyridoxine phosphate (R01909, EC 2.7.1.35). Catalysed by pyridoxine kinase: RWV98_14165.
Pyridoxamine => Pyridoxamine phosphate. ATP + Pyridoxamine <=> ADP + Pyridoxamine phosphate (R02493, EC 2.7.1.35). Catalysed by pyridoxine kinase: RWV98_14165.
